# RNA biosynthesis > RNA polymerase II-dependent transcription > transcription termination > R-loop removal

Organism: Triticum turgidum
Source: MapMan bin assignment (PLAZA 5.0)

RNA biosynthesis > RNA polymerase II-dependent transcription > transcription termination > R-loop removal > R-loop reader protein (ALBA1/2) (10):
TRITD7Av1G201910 TRITD1Av1G050900 TRITD7Bv1G143380 TRITD3Av1G249290 TRITD3Av1G045810 TRITD6Av1G076460 TRITD1Bv1G059660 TRITD3Bv1G053870 TRITD3Bv1G240950 TRITD6Bv1G086020

RNA biosynthesis > RNA polymerase II-dependent transcription > transcription termination > R-loop removal > ribonuclease (RNH1) (5):
TRITD1Av1G088870, TRITD1Bv1G090920, TRITD4Av1G257270, TRITD5Av1G193010, TRITD7Av1G005280

RNA biosynthesis > RNA polymerase II-dependent transcription > transcription termination > R-loop removal > type-1A topoisomerase (TOP3b) (2):
TRITD5Av1G164660 TRITD5Bv1G155530

RNA biosynthesis > RNA polymerase II-dependent transcription > transcription termination > R-loop removal > plastidial DNA:RNA hybrid helicase (RHON1) (2):
TRITD6Av1G216240, TRITD6Bv1G214460

Identifier: 15.3.6.2
Parent bin: RNA biosynthesis > RNA polymerase II-dependent transcription > transcription termination
Child terms with annotated genes: RNA biosynthesis > RNA polymerase II-dependent transcription > transcription termination > R-loop removal > R-loop reader protein (ALBA1/2) (10); RNA biosynthesis > RNA polymerase II-dependent transcription > transcription termination > R-loop removal > ribonuclease (RNH1) (5); RNA biosynthesis > RNA polymerase II-dependent transcription > transcription termination > R-loop removal > type-1A topoisomerase (TOP3b) (2); RNA biosynthesis > RNA polymerase II-dependent transcription > transcription termination > R-loop removal > plastidial DNA:RNA hybrid helicase (RHON1) (2)
